RNA processing > pre-mRNA splicing > U2-type-intron-specific major spliceosome > U2 small nuclear ribonucleoprotein particle (snRNP) > splicing factor 3A complex > component SF3A2
Oryza sativa ssp. japonica, MapMan bin assignment (PLAZA 5.0)

Identifier: 16.2.1.2.3.2
Parent bin: RNA processing > pre-mRNA splicing > U2-type-intron-specific major spliceosome > U2 small nuclear ribonucleoprotein particle (snRNP) > splicing factor 3A complex

Genes assigned to this bin (1):
- LOC4332334 (uncharacterized LOC4332334)
